AGORA2 Collinsella aerofaciens ERR1022300: Alanine and aspartate metabolism
Organism: Collinsella aerofaciens ERR1022300
6 reactions and 10 genes.

- L-alanine ⇌ D-alanine in the cytosol. Alanine Racemase (EC 5.1.1.1), encoded by ERR1022300.contigs.RAST.CDS.36. Rhea 20252; KEGG R00401; MetaNetX MNXR95693.
- 2 D-alanine + ATP → ADP + D-Alanyl-D-alanine + H+ + phosphate in the cytosol. D-alanine--D-alanine ligase (EC 6.3.2.4), no gene assigned. MetaNetX MNXR614.
- L-aspartate + ATP + L-citrulline → AMP + N(omega)-(L-Arginino)succinate + H+ + Diphosphate in the cytosol. Argininosuccinate Synthase (EC 6.3.4.5), encoded by ERR1022300.contigs.RAST.CDS.502. Rhea 10935; KEGG R01954; MetaNetX MNXR95949.
- N(omega)-(L-Arginino)succinate ⇌ L-arginine + Fumarate in the cytosol. Argininosuccinate Lyase (EC 4.3.2.1), encoded by ERR1022300.contigs.RAST.CDS.504. Rhea 24023; KEGG R01086; MetaNetX MNXR95948.
- L-aspartate + ATP + L-glutamine + H2O → AMP + L-asparagine + L-glutamate + H+ + Diphosphate in the cytosol. Asparagine Synthase (Glutamine-Hydrolysing) (EC 6.3.5.4), encoded by ERR1022300.contigs.RAST.CDS.1016. Rhea 12231; KEGG R00578; MetaNetX MNXR96059.
- 2-Oxoglutarate + L-aspartate ⇌ L-glutamate + Oxaloacetate in the cytosol. Aspartate Transaminase (EC 2.6.1.1), encoded by ERR1022300.contigs.RAST.CDS.254 or ERR1022300.contigs.RAST.CDS.1671 or ERR1022300.contigs.RAST.CDS.1211 or ERR1022300.contigs.RAST.CDS.10 or ERR1022300.contigs.RAST.CDS.1066 or ERR1022300.contigs.RAST.CDS.1792. Rhea 21827; KEGG R00355; MetaNetX MNXR96079.

Genes: ERR1022300.contigs.RAST.CDS.36, ERR1022300.contigs.RAST.CDS.504, ERR1022300.contigs.RAST.CDS.502, ERR1022300.contigs.RAST.CDS.1016, ERR1022300.contigs.RAST.CDS.254, ERR1022300.contigs.RAST.CDS.1671, ERR1022300.contigs.RAST.CDS.1211, ERR1022300.contigs.RAST.CDS.10, ERR1022300.contigs.RAST.CDS.1066, ERR1022300.contigs.RAST.CDS.1792